Protein modification > targeting peptide maturation > mitochondrion > IMP inner mitochondrial membrane signal peptidase heterodimer
Saccharum spontaneum, MapMan bin assignment (PLAZA 5.0)

Identifier: 18.11.2.1
Parent bin: Protein modification > targeting peptide maturation > mitochondrion
Child terms with annotated genes: Protein modification > targeting peptide maturation > mitochondrion > IMP inner mitochondrial membrane signal peptidase heterodimer > component IMP1 (3); Protein modification > targeting peptide maturation > mitochondrion > IMP inner mitochondrial membrane signal peptidase heterodimer > component IMP2 (4)

Protein modification > targeting peptide maturation > mitochondrion > IMP inner mitochondrial membrane signal peptidase heterodimer > component IMP1 (3):
- Sspon.06G0017290-1A
- Sspon.06G0017290-2B
- Sspon.06G0017290-3D

Protein modification > targeting peptide maturation > mitochondrion > IMP inner mitochondrial membrane signal peptidase heterodimer > component IMP2 (4):
- Sspon.01G0050770-1C
- Sspon.05G0027460-1B
- Sspon.05G0027460-1P
- Sspon.05G0034040-1C
